AGORA2 Sneathia sanguinegens CCUG41628: Terpenoid backbone biosynthesis
Organism: Sneathia sanguinegens CCUG41628
3 reactions.

1. Hexaprenyl-pyrophosphate-synthase (IPFPHS), EC 2.5.1.83
   Farnesyl diphosphate + 3 Isopentenyl diphosphate -> all-trans-Hexaprenyl diphosphate + 3 Diphosphate  (cytosol)
   MetaNetX MNXR57406

2. trans-hexaprenyltranstransferase (HEXTT), EC 2.5.1.30
   all-trans-Hexaprenyl diphosphate + Isopentenyl diphosphate -> all-trans-Heptaprenyl diphosphate + Diphosphate  (cytosol)
   MetaNetX MNXR69238

3. all-trans-Heptaprenyltransferase (HETT), EC 2.5.1.90
   all-trans-Heptaprenyl diphosphate + Isopentenyl diphosphate -> all-trans-Octaprenyl diphosphate + Diphosphate  (cytosol)
   MetaNetX MNXR74518